MapMan bin: RNA processing > RNA 3'-end processing > mRNA polyadenylation > Cleavage Factor II (CF-IIm) complex > component Clp1
Species: Elaeis guineensis
Database: MapMan bin assignment (PLAZA 5.0)
Identifier: 16.3.1.5.1
Parent bin: RNA processing > RNA 3'-end processing > mRNA polyadenylation > Cleavage Factor II (CF-IIm) complex

Genes assigned to this bin (2):
- p5.00_sc00039_p0108
- p5.00_sc00060_p0085
